Organism: Pantoea conspicua. Proteins placed by automatic annotation (unreviewed entries).

Sub-pathway: D-ribose 5-phosphate from D-ribulose 5-phosphate (non-oxidative stage)
Step 1 of 1: ribose-5-phosphate isomerase (EC 5.3.1.6). Genes: rpiA (HA41_09875, A0A1X1BWB7)
  aldehydo-D-ribose 5-phosphate = D-ribulose 5-phosphate [RHEA:14657]

Sub-pathway: D-glyceraldehyde 3-phosphate and beta-D-fructose 6-phosphate from D-ribose 5-phosphate and D-xylulose 5-phosphate (non-oxidative stage)
Step 2 of 3: transaldolase (EC 2.2.1.2). Genes: tal (HA41_12955, A0A1X1BUI8), tal (HA41_09795, A0A1X1BWL4), tal (HA41_01140, A0A1X1C231)
  D-sedoheptulose 7-phosphate + D-glyceraldehyde 3-phosphate = D-erythrose 4-phosphate + beta-D-fructose 6-phosphate [RHEA:17053]

Sub-pathway: D-ribulose 5-phosphate from D-glucose 6-phosphate (oxidative stage)
Step 1 of 3: glucose-6-phosphate dehydrogenase (NADP(+)) (EC 1.1.1.49); glucose-6-phosphate dehydrogenase [NAD(P)(+)] (EC 1.1.1.363). Genes: zwf (HA41_05780, A0A1X1BZ76)
  D-glucose 6-phosphate + NADP(+) = 6-phospho-D-glucono-1,5-lactone + NADPH + H(+) [RHEA:15841]
Step 2 of 3: 6-phosphogluconolactonase (EC 3.1.1.31). Genes: pgl (HA41_02380, A0A1X1C1T1)
  6-phospho-D-glucono-1,5-lactone + H2O = 6-phospho-D-gluconate + H(+) [RHEA:12556]
Step 3 of 3: phosphogluconate dehydrogenase (NADP(+)-dependent, decarboxylating) (EC 1.1.1.44). Genes: HA41_07990 (A0A1X1BXR2)
  6-phospho-D-gluconate + NADP(+) = D-ribulose 5-phosphate + CO2 + NADPH [RHEA:10116]

Pathway: pentose phosphate pathway (carbohydrate degradation) in Pantoea conspicua.
